Pathway: Apoptosis - fly - Sorex fumeus (smoky shrew)
KEGG pathway sfum04214
Organism: Sorex fumeus (smoky shrew) (Eukaryotes > Animals > Mammals > Eulipotyphla)
The steps and any description are KEGG's general ones. This genome's genes are matched to them by orthology.
Class: Cellular Processes > Cell growth and death

## Interactions and regulation (reference wiring, genes placed by orthology)
- Key: -> activation, -| inhibition, => induced expression, =| repressed expression, --- binding, -+- dissociation, ..> indirect effect, -/- lost interaction, ... state change.
- ELF4/ELF1/ELF2 => CASP7
- PRDX2/PRDX4/130016338 [PRDX2_4] -| XIAP
- XIAP -| CASP7; TRAF4
- CASP7 -| BTF3 group (BTF3, BTF3L4, 130025081 [EGD1], 130034478 [EGD1]); EIF5; PARP1
- TRAF4 -> MAP3K5
- MAP3K5 -> MAPK10 group (MAPK10, MAPK9, TMPRSS12, MAPK8) (indirect effect)
- MAPK10 group -> JUN (phosphorylation)
- JUN => DUSP10
- DUSP10 -| MAPK10 group
- EIF2AK3 -> ATF4
- ATF4 -| XIAP (repression)
- HTRA2 -| XIAP
- CASP8 -> CASP7
- EGFR -> KRAS
- KRAS -> BRAF
- BRAF -> MAPK1/MAPK3
- the complex of SAV1 + LATS1/LATS2 -| XIAP (repression)
- ATM -> TP63
- ATR -> TP63
- TRAF6/130031924 [TRAF6] -> the complex of TAB2 + MAP3K7
- MAP3K7 -> MAP2K7 (phosphorylation)
- MAP2K7 -> MAPK10 group (phosphorylation)

## Genes
- BTF3 (130021812): nascent polypeptide-associated complex subunit beta [K01527]
- 130025081: nascent polypeptide-associated complex subunit beta [K01527]
- BTF3L4 (130031072): nascent polypeptide-associated complex subunit beta [K01527]
- 130034478: nascent polypeptide-associated complex subunit beta [K01527]
- APAF1 (130023768): apoptotic protease-activating factor [K02084]
- 130031924: TNF receptor-associated factor 6-like [K03175; EC 2.3.2.27]
- TRAF6 (130043470): (RefSeq) TNF receptor-associated factor 6 [K03175; EC 2.3.2.27]
- EIF5 (130023247): translation initiation factor 5 [K03262]
- 130016338: peroxiredoxin-4-like [K03386; EC 1.11.1.24]
- PRDX2 (130028976): (RefSeq) peroxiredoxin-2 [K03386; EC 1.11.1.24]
- PRDX4 (130039315): (RefSeq) peroxiredoxin-4 isoform X1 [K03386; EC 1.11.1.24]
- EGFR (130045209): (RefSeq) epidermal growth factor receptor isoform X1 [K04361; EC 2.7.10.1]
- BRAF (130032457): serine/threonine-protein kinase B-raf isoform X1 [K04365; EC 2.7.11.1]
- MAPK1 (130029757): mitogen-activated protein kinase 1 [K04371; EC 2.7.11.24]
- MAPK3 (130045948): mitogen-activated protein kinase 3 isoform X1 [K04371; EC 2.7.11.24]
- ATF4 (130044847): cyclic AMP-dependent transcription factor ATF-4 [K04374]
- CASP7 (130029746): (RefSeq) caspase-7 [K04397; EC 3.4.22.60]
- CASP8 (130021070): (RefSeq) caspase-8 [K04398; EC 3.4.22.61]
- TAB2 (130034445): TAK1-binding protein 2 [K04404]
- MAP3K5 (130034511): (RefSeq) mitogen-activated protein kinase kinase kinase 5 isoform X1 [K04426; EC 2.7.11.25]
- MAP3K7 (130033436): (RefSeq) mitogen-activated protein kinase kinase kinase 7 isoform X1 [K04427; EC 2.7.11.25]
- MAP2K7 (130022419): (RefSeq) dual specificity mitogen-activated protein kinase kinase 7 isoform X1 [K04431; EC 2.7.12.2]
- MAPK10 (130020584): (RefSeq) mitogen-activated protein kinase 10 isoform X1 [K04440; EC 2.7.11.24]
- MAPK9 (130024883): (RefSeq) mitogen-activated protein kinase 9 isoform X1 [K04440; EC 2.7.11.24]
- TMPRSS12 (130029124): (RefSeq) LOW QUALITY PROTEIN: transmembrane protease serine 12 [K04440; EC 2.7.11.24]
- MAPK8 (130038554): (RefSeq) mitogen-activated protein kinase 8 isoform X1 [K04440; EC 2.7.11.24]
- JUN (130031088): transcription factor AP-1 [K04448]
- XIAP (130034174): (RefSeq) E3 ubiquitin-protein ligase XIAP [K04725; EC 2.3.2.27]
- AIFM1 (130017008): apoptosis-inducing factor 1 [K04727; EC 1.-.-.-]
- ATM (130016902): (RefSeq) serine-protein kinase ATM isoform X1 [K04728; EC 2.7.11.1]
- TSPO2 (130044699): translocator protein [K05770]
- TSPO (130044877): translocator protein [K05770]
- MFN2 (130020305): (RefSeq) mitofusin-2 [K06030; EC 3.6.5.-]
- ATR (130023434): (RefSeq) serine\/threonine-protein kinase ATR [K06640; EC 2.7.11.1]
- KRAS (130042439): GTPase KRas isoform X1 [K07827]
- RHOT1 (130035322): (RefSeq) mitochondrial Rho GTPase 1 isoform X1 [K07870; EC 3.6.5.-]
- HTRA2 (130025801): (RefSeq) serine protease HTRA2, mitochondrial [K08669; EC 3.4.21.108]
- 130019663: cytochrome c 2 [K08738]
- 130044684: cytochrome c, somatic-like [K08738]
- LATS1 (130034470): (RefSeq) serine\/threonine-protein kinase LATS1 isoform X1 [K08791; EC 2.7.11.1]
- LATS2 (130040909): (RefSeq) serine\/threonine-protein kinase LATS2 [K08791; EC 2.7.11.1]
- EIF2AK3 (130026354): (RefSeq) eukaryotic translation initiation factor 2-alpha kinase 3 isoform X1 [K08860; EC 2.7.11.1]
- ELF4 (130017050): E74-like factor 1/2/4 [K09428]
- ELF1 (130019173): E74-like factor 1/2/4 [K09428]
- ELF2 (130042367): E74-like factor 1/2/4 [K09428]
- TRAF4 (130035819): TNF receptor-associated factor 4 [K09848]
- TP63 (130030353): tumor protein p63 [K10149]
- BIRC6 (130036049): (RefSeq) baculoviral IAP repeat-containing protein 6 isoform X1 [K10586; EC 2.3.2.23]
- SAV1 (130041146): scaffold protein salvador [K16686]
- DNM1L (130017095): (RefSeq) dynamin-1-like protein isoform X1 [K17065; EC 3.6.5.5]
- DUSP10 (130020016): (RefSeq) dual specificity protein phosphatase 10 [K20216; EC 3.1.3.16, 3.1.3.48]
- PARP1 (130042036): (RefSeq) poly [ADP-ribose] polymerase 1 [K24070; EC 2.4.2.30]
